AGORA2 Lactobacillus salivarius ERR2221215: Starch and sucrose metabolism
Organism: Lactobacillus salivarius ERR2221215
8 reactions and 7 genes.
Reactions are grouped by the subsystem they have in other AGORA2 strains.

reaction | equation | compartment | EC | gene rule | PMID
beta-fructofuranosidase | H2O + Sucrose 6-phosphate -> D-Fructose + D-Glucose 6-phosphate | cytoplasm | 3.2.1.26 | ERR2221215.contigs.RAST.CDS.24 | -
glycogen synthase (ADPGlc) | ADP alpha-D-glucoside(2-) -> ADP + Glycogen + H+ | cytoplasm | 2.4.1.21 | ERR2221215.contigs.RAST.CDS.852 | -
glycogen phosphorylase | Glycogen + phosphate -> D-Glucose 1-phosphate | cytoplasm | - | ERR2221215.contigs.RAST.CDS.851 | -
maltose-6-phosphate hydrolase | H2O + Maltose 6-phosphate -> D-Glucose 6-phosphate + D-glucose | cytoplasm | 3.2.1.122 | - | -
Maltose phosphorylase | Maltose + phosphate <-> beta D-Glucose 1-phosphate + D-glucose | cytoplasm | 2.4.1.8 | ERR2221215.contigs.RAST.CDS.841 and ERR2221215.contigs.RAST.CDS.841 | -
alpha,alpha-Trehalose:orthophosphate beta-D-glucosyltransferase | phosphate + Trehalose <-> beta D-Glucose 1-phosphate + D-glucose | cytoplasm | 2.4.1.64 | ERR2221215.contigs.RAST.CDS.841 and ERR2221215.contigs.RAST.CDS.841 | -
maltose O-acetyltransferase | Acetyl-CoA + Maltose <-> Acetyl-maltose + CoA | cytoplasm | 2.3.1.79 | ERR2221215.contigs.RAST.CDS.1656 | -
trehalose-6-phosphate hydrolase | H2O + alpha,alpha-Trehalose 6-phosphate -> D-Glucose 6-phosphate + D-glucose | cytoplasm | 3.2.1.93 | ERR2221215.contigs.RAST.CDS.1091 or ERR2221215.contigs.RAST.CDS.1394 | -

Genes: ERR2221215.contigs.RAST.CDS.24, ERR2221215.contigs.RAST.CDS.851, ERR2221215.contigs.RAST.CDS.852, ERR2221215.contigs.RAST.CDS.1656, ERR2221215.contigs.RAST.CDS.841, ERR2221215.contigs.RAST.CDS.1091, ERR2221215.contigs.RAST.CDS.1394